NAD(+) biosynthesis in Mycobacterium ahvazicum

Class: Cofactor biosynthesis. Proteins placed by automatic annotation (unreviewed entries).

Sub-pathway: iminoaspartate from L-aspartate (oxidase route)
Step 1 of 1: L-aspartate oxidase (EC 1.4.3.16). Genes: MAAFP003_2337 (A0A2K4YA58)
  L-aspartate + O2 = iminosuccinate + H2O2 [RHEA:25876]

Sub-pathway: nicotinate D-ribonucleotide from nicotinate
Step 1 of 1: nicotinate phosphoribosyltransferase (EC 6.3.4.21). Genes: MAAFP003_4019 (A0A2K4YEX3)
  5-phospho-alpha-D-ribose 1-diphosphate + nicotinate + ATP + H2O = nicotinate beta-D-ribonucleotide + ADP + phosphate + diphosphate [RHEA:36163]

Sub-pathway: nicotinate D-ribonucleotide from quinolinate
Step 1 of 1: nicotinate-nucleotide diphosphorylase (carboxylating) (EC 2.4.2.19). Genes: MAAFP003_2338 (A0A2K4YA57)
  nicotinate beta-D-ribonucleotide + CO2 + diphosphate = quinolinate + 5-phospho-alpha-D-ribose 1-diphosphate + 2 H(+) [RHEA:12733]

Sub-pathway: deamido-NAD(+) from nicotinate D-ribonucleotide
Step 1 of 1: nicotinate-nucleotide adenylyltransferase (EC 2.7.7.18). Genes: nadD (MAAFP003_3774, A0A2K4YE66)
  nicotinate beta-D-ribonucleotide + ATP + H(+) = deamido-NAD(+) + diphosphate [RHEA:22860]

Sub-pathway: NAD(+) from deamido-NAD(+) (L-Gln route)
Step 1 of 1: NAD(+) synthase (glutamine-hydrolyzing) (EC 6.3.5.1). Genes: nadE (MAAFP003_3789, A0A2K4YEA1)
  deamido-NAD(+) + L-glutamine + ATP + H2O = L-glutamate + AMP + diphosphate + NAD(+) + H(+) [RHEA:24384]

Not placed at a step:
Other members. Genes: MAAFP003_2336 (A0A2K4YA45)
